One subsystem of EMBL GEMs Rathayibacter toxicus WAC3373, a genome-scale metabolic model of Rathayibacter toxicus WAC3373: 4 reactions and 3 genes.
The model file names no subsystems; reactions are grouped by the subsystem or pathway that their identifiers have in BiGG, VMH, KEGG or MetaCyc, so a group may be only a fragment of its pathway.

- DCMP + H+ + H2O <-> DUMP + Ammonium in the cytosol. DCMP deaminase (EC 3.5.4.12), encoded by WP_082038201.1.
- DUMP + H+ + 5,10-Methylenetetrahydrofolate + NADPH -> DTMP + NADP+ + 5,6,7,8-Tetrahydrofolate in the cytosol. Thymidylate synthase (FAD dependent) (EC 2.1.1.148), encoded by WP_081656798.1.
- CTP + H+ + H2O -> Ammonium + UTP in the cytosol. DCTP deaminase (EC 3.5.4.13), encoded by dcd [WP_027692707_1].
- Cytosine + Alpha-D-Ribose 1-phosphate -> Cytidine + Phosphate in the cytosol. Pyrimidine-nucleoside phosphorylase (cytosine) (EC 2.4.2.2), no gene assigned.

Genes: WP_082038201.1, dcd, WP_081656798.1

Subsystem: Pyrimidine metabolism